Organism: Bradyrhizobium ivorense. Proteins placed by automatic annotation (unreviewed entries).

Sub-pathway: FMN from riboflavin (ATP route)
Step 1 of 1: riboflavin kinase (EC 2.7.1.26); FAD synthase (EC 2.7.7.2). Genes: ribF_2 (CI1B_68460, A0A508TRZ9)
  riboflavin + ATP = FMN + ADP + H(+) [RHEA:14357]
  FMN + ATP + H(+) = FAD + diphosphate [RHEA:17237]

Pathway: FMN biosynthesis (cofactor biosynthesis) in Bradyrhizobium ivorense.
